Organism: Actinomadura madurae. Proteins placed by automatic annotation (unreviewed entries).

Sub-pathway: FMN from riboflavin (ATP route)
Step 1 of 1: riboflavin kinase (EC 2.7.1.26); FAD synthase (EC 2.7.7.2). Genes: SAMN04489713_101280 (A0A1I4WDH2)
  riboflavin + ATP = FMN + ADP + H(+) [RHEA:14357]
  FMN + ATP + H(+) = FAD + diphosphate [RHEA:17237]

Pathway: FMN biosynthesis (cofactor biosynthesis) in Actinomadura madurae.
